# B4FQX0
Organism: Zea mays

Receptors in cell-cell communication lists:
- A0A317YE25: listed by PlantPhoneDB; from orthologs
- B6T2C9: listed by PlantPhoneDB; from orthologs
- B6TLI4: listed by PlantPhoneDB; from orthologs
- B6U9B7: listed by PlantPhoneDB; from orthologs
- C4J9I6: listed by PlantPhoneDB; from orthologs